4-aminobutanoate degradation in Athelia psychrophila

Class: Amino-acid degradation. Proteins placed by automatic annotation (unreviewed entries).

Member: succinate-semialdehyde dehydrogenase (NAD(+)) (EC 1.2.1.24); succinate-semialdehyde dehydrogenase [NAD(P)(+)] (EC 1.2.1.16); succinate-semialdehyde dehydrogenase (NADP(+)) (EC 1.2.1.79). Genes: FIBSPDRAFT_797773 (A0A166CB12), FIBSPDRAFT_915203 (A0A167UH50)
  succinate semialdehyde + NAD(+) + H2O = succinate + NADH + 2 H(+) [RHEA:13217]
  succinate semialdehyde + NADP(+) + H2O = succinate + NADPH + 2 H(+) [RHEA:13213]
